Organism: Oryza minuta

Inferred computationally, by protein orthology, from the curated rice pathway; names of forms and residue numbers follow that pathway's proteins.

Steps in order:

Step 1. Anthranilate synthase
L-Gln + chorismate => L-Glu + PYR + anthranilate
Location: chloroplast
Enzyme or catalyst: anthranilate synthase, anthranilate synthase activity (EC 4.1.3.27)
Where:
  L-Gln = L-glutamine zwitterion
  chorismate = chorismic acid
  L-Glu = L-glutamate(1-)
  PYR = pyruvate
  anthranilate = anthranilic acid
  anthranilate synthase = complex of anthranilate synthase alpha subunit, Homologues of anthranilate synthase beta-subunit 1 (Os04g0463500)
  anthranilate synthase alpha subunit = any of Homologues of anthranilate synthase alpha-subunit (Os03g0264400), Homologues of Anthranilate synthase alpha-subunit (Os03g0826500)
  Homologues of anthranilate synthase alpha-subunit (Os03g0264400) = any of MiLcomp128354_c0_seq1, MiLcomp141997_c0_seq1
  Homologues of Anthranilate synthase alpha-subunit (Os03g0826500) = any of MiLcomp141253_c0_seq3, MiLcomp141253_c0_seq6, MiLcomp141253_c0_seq2, MiLcomp141253_c0_seq4, MiLcomp141253_c0_seq5, MiLcomp141253_c0_seq1
  Homologues of anthranilate synthase beta-subunit 1 (Os04g0463500) = any of MiLcomp133760_c0_seq2, MiLcomp133760_c0_seq1, MiLcomp118973_c0_seq1, MiLcomp131344_c0_seq1
Next: step 2

Step 2. Anthranilate phosphoribosyltransferase
PRPP + anthranilate => N-(5'-phosphoribosyl)-anthranilate + PPi
Location: chloroplast
Enzyme or catalyst: anthranilate phosphoribosyltransferase, anthranilate phosphoribosyltransferase activity (EC 2.4.2.18)
Where:
  PRPP = 5-O-phosphono-alpha-D-ribofuranosyl diphosphate
  N-(5'-phosphoribosyl)-anthranilate = N-(5-phospho-beta-D-ribosyl)anthranilic acid
  anthranilate phosphoribosyltransferase = any of MiLcomp141555_c0_seq1, MiLcomp135004_c0_seq1
Next: step 3

Step 3. Phosphoribosylanthranilate isomerase
N-(5'-phosphoribosyl)-anthranilate => 1-(o-carboxyphenylamino)-1'-deoxyribulose-5'-phosphate
Location: chloroplast
Enzyme or catalyst: Homologues of phosphoribosylanthranilate isomerase (Os02g0266000), phosphoribosylanthranilate isomerase activity (EC 5.3.1.24)
Where:
  1-(o-carboxyphenylamino)-1'-deoxyribulose-5'-phosphate = 1-(2-carboxyphenylamino)-1-deoxy-D-ribulose 5-phosphate
  Homologues of phosphoribosylanthranilate isomerase (Os02g0266000) = any of MiLcomp136130_c0_seq1, MiLcomp136130_c0_seq2
Next: step 4

Step 4. indole-3-glycerol-phosphate synthase
1-(o-carboxyphenylamino)-1'-deoxyribulose-5'-phosphate => CO2 + H2O + indole-3-glycerol-phosphate
Location: chloroplast
Enzyme or catalyst: Homologues of indole-3-glycerol phosphate synthase (Os09g0255400), indole-3-glycerol-phosphate synthase activity (EC 4.1.1.48)
Where:
  indole-3-glycerol-phosphate = 1-C-(indol-3-yl)glycerol 3-phosphate
  Homologues of indole-3-glycerol phosphate synthase (Os09g0255400) = any of MiLcomp136455_c0_seq1, MiLcomp90752_c0_seq1, MiLcomp136751_c0_seq1
Next: step 5

Step 5. Indole-3-glycerol-phosphate lyase
indole-3-glycerol-phosphate => D-glyceraldehyde-3-phosphate + indole
Location: chloroplast
Enzyme or catalyst: tryptophan synthase, indole-3-glycerol-phosphate lyase activity (EC 4.1.2.8)
Where:
  D-glyceraldehyde-3-phosphate = glyceraldehyde 3-phosphate
  indole = 1H-indole
  tryptophan synthase = complex of Homologues of Tryptophan synthase alpha-subunit (Os07g0182100), tryptophan synthase beta subunit
  Homologues of Tryptophan synthase alpha-subunit (Os07g0182100) = any of MiLcomp135608_c0_seq3, MiLcomp135608_c0_seq1, MiLcomp135608_c0_seq2
  tryptophan synthase beta subunit = any of MiLcomp140034_c0_seq1, Homologues of tryptophan synthase beta chain 2 (Os06g0632200)
  Homologues of tryptophan synthase beta chain 2 (Os06g0632200) = any of MiLcomp116146_c0_seq1, MiLcomp140034_c0_seq2
Next: step 6

Step 6. Tryptophan synthase
L-Ser + indole => H2O + L-Trp
Location: chloroplast
Enzyme or catalyst: tryptophan synthase, tryptophan synthase activity (EC 4.2.1.20)
Where:
  L-Ser = L-serine zwitterion
  L-Trp = L-tryptophan zwitterion

Genes (25): MiLcomp116146_c0_seq1, MiLcomp118973_c0_seq1, MiLcomp128354_c0_seq1, MiLcomp131344_c0_seq1, MiLcomp133760_c0_seq1, MiLcomp133760_c0_seq2, MiLcomp135004_c0_seq1, MiLcomp135608_c0_seq1, MiLcomp135608_c0_seq2, MiLcomp135608_c0_seq3, MiLcomp136130_c0_seq1, MiLcomp136130_c0_seq2, MiLcomp136455_c0_seq1, MiLcomp136751_c0_seq1, MiLcomp140034_c0_seq1, MiLcomp140034_c0_seq2, MiLcomp141253_c0_seq1, MiLcomp141253_c0_seq2, MiLcomp141253_c0_seq3, MiLcomp141253_c0_seq4, MiLcomp141253_c0_seq5, MiLcomp141253_c0_seq6, MiLcomp141555_c0_seq1, MiLcomp141997_c0_seq1, MiLcomp90752_c0_seq1

Pathway: Tryptophan biosynthesis
Plant Reactome R-OMI-1119494; GO: L-tryptophan biosynthetic process (GO:0000162)

Parent pathway: Amino acid biosynthesis